A KEGG organism pathway
Organism: Sulfitobacter alexandrii (Prokaryotes > Bacteria > Alphaproteobacteria > Sulfitobacter)
Genes are placed on KEGG's reference pathway by orthology. The organism may not use every step.

Reaction sequence 1:
1. Acetyl-CoA + Oxaloacetate <=> Citrate. Citrate + CoA <=> Acetyl-CoA + H2O + Oxaloacetate (R00351, EC 2.3.3.1). Catalysed by citrate synthase: BOO69_06880, BOO69_21485, BOO69_21620.
2. Citrate <=> Isocitrate. Citrate <=> cis-Aconitate + H2O (R01325, EC 4.2.1.3). Catalysed by aconitate hydratase: BOO69_11465. Then: Isocitrate <=> cis-Aconitate + H2O (R01900, EC 4.2.1.3). Catalysed by aconitate hydratase: BOO69_11465. Alternatively: Citrate <=> Isocitrate (R01324, EC 4.2.1.3). Catalysed by aconitate hydratase: BOO69_11465.
3. Isocitrate => 2-Oxoglutarate. Isocitrate + NADP+ <=> Oxalosuccinate + NADPH + H+ (R01899, EC 1.1.1.42). Catalysed by isocitrate dehydrogenase: BOO69_08075. Then: Oxalosuccinate <=> 2-Oxoglutarate + CO2 (R00268, EC 1.1.1.42). Catalysed by isocitrate dehydrogenase: BOO69_08075. Alternatively: Isocitrate + NADP+ <=> 2-Oxoglutarate + CO2 + NADPH + H+ (R00267, EC 1.1.1.42). Catalysed by isocitrate dehydrogenase: BOO69_08075.
4. 2-Oxoglutarate + Enzyme N6-(lipoyl)lysine => [Dihydrolipoyllysine-residue succinyltransferase] S-succinyldihydrolipoyllysine. 2-Oxoglutarate + Thiamin diphosphate <=> 3-Carboxy-1-hydroxypropyl-ThPP + CO2 (R00621, EC 1.2.4.2). Catalysed by 2-oxoglutarate dehydrogenase E1 component: BOO69_13750. Then: 3-Carboxy-1-hydroxypropyl-ThPP + Enzyme N6-(lipoyl)lysine <=> [Dihydrolipoyllysine-residue succinyltransferase] S-succinyldihydrolipoyllysine + Thiamin diphosphate (R03316, EC 1.2.4.2). Catalysed by 2-oxoglutarate dehydrogenase E1 component: BOO69_13750. Alternatively: 2-Oxoglutarate + Enzyme N6-(lipoyl)lysine <=> [Dihydrolipoyllysine-residue succinyltransferase] S-succinyldihydrolipoyllysine + CO2 (R01700, EC 1.2.4.2). Catalysed by 2-oxoglutarate dehydrogenase E1 component: BOO69_13750.
5. [Dihydrolipoyllysine-residue succinyltransferase] S-succinyldihydrolipoyllysine <=> Succinyl-CoA + Enzyme N6-(dihydrolipoyl)lysine. Succinyl-CoA + Enzyme N6-(dihydrolipoyl)lysine <=> CoA + [Dihydrolipoyllysine-residue succinyltransferase] S-succinyldihydrolipoyllysine (R02570, EC 2.3.1.61). Catalysed by 2-oxoglutarate dehydrogenase E2 component (dihydrolipoamide succinyltransferase): BOO69_13755.
6. Enzyme N6-(dihydrolipoyl)lysine <=> Enzyme N6-(lipoyl)lysine. Enzyme N6-(dihydrolipoyl)lysine + NAD+ <=> Enzyme N6-(lipoyl)lysine + NADH + H+ (R07618, EC 1.8.1.4). Catalysed by dihydrolipoyl dehydrogenase: BOO69_10485, BOO69_13775.
7. Succinyl-CoA <=> Succinate. ATP + Succinate + CoA <=> ADP + Orthophosphate + Succinyl-CoA (R00405, EC 6.2.1.5). Catalysed by succinyl-CoA synthetase alpha subunit: BOO69_13735; succinyl-CoA synthetase beta subunit: BOO69_13715.
8. Succinate <=> Fumarate. Quinone + Succinate <=> Hydroquinone + Fumarate (R02164, EC 1.3.5.1). Catalysed by succinate dehydrogenase flavoprotein subunit: BOO69_13645; succinate dehydrogenase iron-sulfur subunit: BOO69_13630; succinate dehydrogenase cytochrome b subunit: BOO69_13655; succinate dehydrogenase membrane anchor subunit: BOO69_13650.
9. Fumarate <=> (S)-Malate. (S)-Malate <=> Fumarate + H2O (R01082, EC 4.2.1.2). Catalysed by fumarate hydratase, class II: BOO69_07560.
10. (S)-Malate <=> Oxaloacetate. (S)-Malate + NAD+ <=> Oxaloacetate + NADH + H+ (R00342, EC 1.1.1.37). Catalysed by malate dehydrogenase: BOO69_13660.

Reaction sequence 2:
1. Pyruvate + Thiamin diphosphate => 2-(alpha-Hydroxyethyl)thiamine diphosphate. Pyruvate + Thiamin diphosphate <=> 2-(alpha-Hydroxyethyl)thiamine diphosphate + CO2 (R00014, EC 1.2.4.1). Catalysed by pyruvate dehydrogenase E1 component subunit alpha: BOO69_10555; pyruvate dehydrogenase E1 component subunit beta: BOO69_10560; pyruvate dehydrogenase E1 component: BOO69_02795.
2. 2-(alpha-Hydroxyethyl)thiamine diphosphate + Enzyme N6-(lipoyl)lysine <=> [Dihydrolipoyllysine-residue acetyltransferase] S-acetyldihydrolipoyllysine + Thiamin diphosphate (R03270, EC 1.2.4.1). Catalysed by pyruvate dehydrogenase E1 component subunit alpha: BOO69_10555; pyruvate dehydrogenase E1 component subunit beta: BOO69_10560; pyruvate dehydrogenase E1 component: BOO69_02795.
3. [Dihydrolipoyllysine-residue acetyltransferase] S-acetyldihydrolipoyllysine <=> Acetyl-CoA + Enzyme N6-(dihydrolipoyl)lysine. Acetyl-CoA + Enzyme N6-(dihydrolipoyl)lysine <=> CoA + [Dihydrolipoyllysine-residue acetyltransferase] S-acetyldihydrolipoyllysine (R02569, EC 2.3.1.12). Catalysed by pyruvate dehydrogenase E2 component (dihydrolipoyllysine-residue acetyltransferase): BOO69_10570.
- Alternative to steps 1-3: Pyruvate => Acetyl-CoA. Pyruvate + CoA + NAD+ <=> Acetyl-CoA + CO2 + NADH + H+ (R00209, EC 1.2.1.104). Catalysed by pyruvate dehydrogenase E1 component subunit alpha: BOO69_10555; pyruvate dehydrogenase E1 component subunit beta: BOO69_10560; pyruvate dehydrogenase E1 component: BOO69_02795; dihydrolipoyl dehydrogenase: BOO69_10485, BOO69_13775; pyruvate dehydrogenase E2 component (dihydrolipoyllysine-residue acetyltransferase): BOO69_10570.
4. Enzyme N6-(dihydrolipoyl)lysine <=> Enzyme N6-(lipoyl)lysine. Reaction R07618 (BOO69_10485, BOO69_13775), as in step 6 of reaction sequence 1.

Further reactions:
- Oxaloacetate => Phosphoenolpyruvate. ATP + Oxaloacetate <=> ADP + Phosphoenolpyruvate + CO2 (R00341, EC 4.1.1.49). Catalysed by phosphoenolpyruvate carboxykinase (ATP): BOO69_01750.
- Pyruvate => Oxaloacetate. ATP + Pyruvate + HCO3- <=> ADP + Orthophosphate + Oxaloacetate (R00344, EC 6.4.1.1). Catalysed by pyruvate carboxylase: BOO69_06100.

Name of this pathway: Citrate cycle (TCA cycle) - Sulfitobacter alexandrii
KEGG pathway suam00020
Class: Metabolism > Carbohydrate metabolism

The citrate cycle (TCA cycle, Krebs cycle) is an important aerobic pathway for the final steps of the oxidation of carbohydrates and fatty acids. The cycle starts with acetyl-CoA, the activated form of acetate, derived from glycolysis and pyruvate oxidation for carbohydrates and from beta oxidation of fatty acids. The two-carbon acetyl group in acetyl-CoA is transferred to the four-carbon compound of oxaloacetate to form the six-carbon compound of citrate. In a series of reactions two carbons in citrate are oxidized to CO2 and the reaction pathway supplies NADH for use in the oxidative phosphorylation and other metabolic processes. The pathway also supplies important precursor metabolites including 2-oxoglutarate. At the end of the cycle the remaining four-carbon part is transformed back to oxaloacetate. According to the genome sequence data, many organisms seem to lack genes for the full cycle, but contain genes for specific segments.

Modules complete in this genome:
- Citrate cycle, first carbon oxidation, oxaloacetate => 2-oxoglutarate (M00010)
- Citrate cycle, second carbon oxidation, 2-oxoglutarate => oxaloacetate (M00011)
- Gluconeogenesis, oxaloacetate => fructose-6P (M00003)
- Citrate cycle (TCA cycle, Krebs cycle) (M00009)
- Pyruvate oxidation, pyruvate => acetyl-CoA (M00307)
